Pathway: Terpenoid backbone biosynthesis - Spiroplasma syrphidicola
KEGG pathway ssyr00900
Organism: Spiroplasma syrphidicola (Prokaryotes > Bacteria > Mycoplasmatota > Spiroplasma)
Projected from a reference pathway through KEGG orthologs, so not all of it need apply to this organism.
Class: Metabolism > Metabolism of terpenoids and polyketides

Terpenoids, also known as isoprenoids, are a large class of natural products consisting of isoprene (C5) units. There are two biosynthetic pathways, the mevalonate pathway and the non-mevalonate pathway or the MEP/DOXP pathway, for the terpenoid building blocks: isopentenyl diphosphate (IPP) and dimethylallyl diphosphate (DMAPP). The action of prenyltransferases then generates higher-order building blocks: geranyl diphosphate (GPP), farsenyl diphosphate (FPP), and geranylgeranyl diphosphate (GGPP), which are the precursors of monoterpenoids (C10), sesquiterpenoids (C15), and diterpenoids (C20), respectively. Condensation of these building blocks gives rise to the precursors of sterols (C30) and carotenoids (C40). The MEP/DOXP pathway is absent in higher animals and fungi, but in green plants the MEP/DOXP and mevalonate pathways co-exist in separate cellular compartments. The MEP/DOXP pathway, operating in the plastids, is responsible for the formation of essential oil monoterpenes and linalyl acetate, some sesquiterpenes, diterpenes, and carotenoids and phytol. The mevalonate pathway, operating in the cytosol, gives rise to triterpenes, sterols, and most sesquiterpenes.

[C5 isoprenoid biosynthesis, non-mevalonate pathway (module M00096, partly present)]
1) D-Glyceraldehyde 3-phosphate + Pyruvate <=> 1-Deoxy-D-xylulose 5-phosphate. Pyruvate + D-Glyceraldehyde 3-phosphate <=> 1-Deoxy-D-xylulose 5-phosphate + CO2 (R05636, EC 2.2.1.7). Catalysed by 1-deoxy-D-xylulose-5-phosphate synthase: dxs (SSYRP_v1c05730).
2) 1-Deoxy-D-xylulose 5-phosphate => 2-C-Methyl-D-erythritol 4-phosphate. 2-C-Methyl-D-erythritol 4-phosphate + NADP+ <=> 1-Deoxy-D-xylulose 5-phosphate + NADPH + H+ (R05688, EC 1.1.1.267). Catalysed by 1-deoxy-D-xylulose-5-phosphate reductoisomerase: dxr (SSYRP_v1c03420).
3) 2-C-Methyl-D-erythritol 4-phosphate => 4-(Cytidine 5'-diphospho)-2-C-methyl-D-erythritol. 2-C-Methyl-D-erythritol 4-phosphate + CTP <=> 4-(Cytidine 5'-diphospho)-2-C-methyl-D-erythritol + Diphosphate (R05633, EC 2.7.7.60). Catalysed by 2-C-methyl-D-erythritol 4-phosphate cytidylyltransferase: ispD (SSYRP_v1c00230).
4) 4-(Cytidine 5'-diphospho)-2-C-methyl-D-erythritol => 2-Phospho-4-(cytidine 5'-diphospho)-2-C-methyl-D-erythritol. 4-(Cytidine 5'-diphospho)-2-C-methyl-D-erythritol + ATP <=> 2-Phospho-4-(cytidine 5'-diphospho)-2-C-methyl-D-erythritol + ADP (R05634, EC 2.7.1.148). Catalysed by 4-diphosphocytidyl-2-C-methyl-D-erythritol kinase: SSYRP_v1c09960.
5) 2-Phospho-4-(cytidine 5'-diphospho)-2-C-methyl-D-erythritol => 2-C-Methyl-D-erythritol 2,4-cyclodiphosphate. 2-Phospho-4-(cytidine 5'-diphospho)-2-C-methyl-D-erythritol <=> 2-C-Methyl-D-erythritol 2,4-cyclodiphosphate + CMP (R05637, EC 4.6.1.12). Catalysed by 2-C-methyl-D-erythritol 2,4-cyclodiphosphate synthase: ispF (SSYRP_v1c01800).
6) 2-C-Methyl-D-erythritol 2,4-cyclodiphosphate => 1-Hydroxy-2-methyl-2-butenyl 4-diphosphate. 2-C-Methyl-D-erythritol 2,4-cyclodiphosphate + 2 Reduced ferredoxin <=> 1-Hydroxy-2-methyl-2-butenyl 4-diphosphate + H2O + 2 Oxidized ferredoxin (R08689, EC 1.17.7.1). Catalysed by (E)-4-hydroxy-3-methylbut-2-enyl-diphosphate synthase: ispG (SSYRP_v1c04310). Alternatively: 1-Hydroxy-2-methyl-2-butenyl 4-diphosphate + H2O + Oxidized flavodoxin <=> 2-C-Methyl-D-erythritol 2,4-cyclodiphosphate + Reduced flavodoxin (R10859, EC 1.17.7.3). Catalysed by (E)-4-hydroxy-3-methylbut-2-enyl-diphosphate synthase: ispG.
7) 1-Hydroxy-2-methyl-2-butenyl 4-diphosphate => Isopentenyl diphosphate. 1-Hydroxy-2-methyl-2-butenyl 4-diphosphate + 2 Reduced ferredoxin + 2 H+ <=> Isopentenyl diphosphate + 2 Oxidized ferredoxin + H2O (R05884, EC 1.17.7.4). Catalysed by 4-hydroxy-3-methylbut-2-en-1-yl diphosphate reductase: ispH (SSYRP_v1c03520).
8) Isopentenyl diphosphate <=> Dimethylallyl diphosphate. Reaction R01123. No gene is listed for this step.

[Further reactions]
* 1-Hydroxy-2-methyl-2-butenyl 4-diphosphate => Dimethylallyl diphosphate. Dimethylallyl diphosphate + 2 Oxidized ferredoxin + H2O <=> 1-Hydroxy-2-methyl-2-butenyl 4-diphosphate + 2 Reduced ferredoxin + 2 H+ (R08210, EC 1.17.7.4). Catalysed by 4-hydroxy-3-methylbut-2-en-1-yl diphosphate reductase: ispH.
* trans,trans-Farnesyl diphosphate => di-trans,poly-cis-Undecaprenyl diphosphate. trans,trans-Farnesyl diphosphate + 8 Isopentenyl diphosphate <=> di-trans,poly-cis-Undecaprenyl diphosphate + 8 Diphosphate (R06447, EC 2.5.1.31). Catalysed by undecaprenyl diphosphate synthase: uppS (SSYRP_v1c03400).

[Compounds on the reference map, across all species]
Pyruvate; Acetyl-CoA; D-Glyceraldehyde 3-phosphate; Isopentenyl diphosphate; Dimethylallyl diphosphate; Acetoacetyl-CoA; Geranyl diphosphate; Geranylgeranyl diphosphate; (S)-3-Hydroxy-3-methylglutaryl-CoA; (R)-Mevalonate; trans,trans-Farnesyl diphosphate; (R)-5-Phosphomevalonate; (2E,6E)-Farnesol; (R)-5-Diphosphomevalonate; all-trans-Hexaprenyl diphosphate; cis-1,4-Polyisoprene; 2-trans,6-trans-Farnesal; all-trans-Nonaprenyl diphosphate; all-trans-Octaprenyl diphosphate; all-trans-Heptaprenyl diphosphate; all-trans-Pentaprenyl diphosphate; Protein C-terminal S-farnesyl-L-cysteine; di-trans,poly-cis-Undecaprenyl diphosphate; Protein C-terminal S-farnesyl-L-cysteine methyl ester; Phytyl diphosphate; ditrans,polycis-Polyprenyl diphosphate; Polyprenol; 2-C-Methyl-D-erythritol 4-phosphate; 4-(Cytidine 5'-diphospho)-2-C-methyl-D-erythritol; 2-Phospho-4-(cytidine 5'-diphospho)-2-C-methyl-D-erythritol; 1-Deoxy-D-xylulose 5-phosphate; 2-C-Methyl-D-erythritol 2,4-cyclodiphosphate; 1-Hydroxy-2-methyl-2-butenyl 4-diphosphate; Isoprene; 2-cis,6-trans-Farnesyl diphosphate; all-trans-Decaprenyl diphosphate; trans,octacis-Decaprenyl diphosphate; Farnesylcysteine; 2-cis,6-cis-Farnesyl diphosphate; tritrans,heptacis-Undecaprenyl diphosphate; trans,polycis-Polyprenyl diphosphate; S-Farnesyl protein; trans,trans-Farnesyl phosphate; Isopentenyl phosphate; (R)-Mevalonate 3-phosphate; (R)-Mevalonate 3,5-bisphosphate; trans-Anhydromevalonate 5-phosphate

[Related pathways]
* Glycolysis / Gluconeogenesis; Cysteine and methionine metabolism
